A KEGG organism pathway
Organism: Brenneria rubrifaciens (Prokaryotes > Bacteria > Enterobacteria > Brenneria)
Genes are placed on KEGG's reference pathway by orthology. The organism may not use every step.

Reactions:
  Malonyl-CoA + Acyl-carrier protein => Malonyl-[acyl-carrier protein]. Malonyl-CoA + Acyl-carrier protein <=> CoA + Malonyl-[acyl-carrier protein] (R01626, EC 2.3.1.39). Catalysed by [acyl-carrier-protein] S-malonyltransferase: fabD (EH207_07205).
  Apo-[acyl-carrier protein] => Acyl-carrier protein. CoA + Apo-[acyl-carrier protein] <=> Adenosine 3',5'-bisphosphate + Acyl-carrier protein (R01625, EC 2.7.8.7). Catalysed by holo-[acyl-carrier protein] synthase: EH207_13030; enterobactin synthetase component D / holo-[acyl-carrier protein] synthase: EH207_01785.

Other genes on the map:
  EH207_03430: acyl carrier protein [K02078]
  EH207_07215: acyl carrier protein [K02078]
  EH207_07500: acyl carrier protein [K02078]

The pathway described above: Mycolic acid biosynthesis - Brenneria rubrifaciens
KEGG pathway brb00074
Class: Metabolism > Lipid metabolism
